Pathway: Ascorbate and aldarate metabolism - Bremerella volcania
KEGG pathway bvo00053
Organism: Bremerella volcania (Prokaryotes > Bacteria > Planctomycetota > Bremerella)
Genes are placed on KEGG's reference pathway by orthology. The organism may not use every step.
Class: Metabolism > Carbohydrate metabolism

## UDP-GlcA/GalA biosynthesis, UDP-Glc => UDP-GlcA => UDP-GalA (module M00999, complete in this genome)
(1) UDP-glucose => UDP-glucuronate. UDP-glucose + H2O + 2 NAD+ <=> UDP-glucuronate + 2 NADH + 2 H+ (R00286, EC 1.1.1.22). Catalysed by UDPglucose 6-dehydrogenase: tuaD (Pan97_12960).
(2) UDP-glucuronate <=> UDP-D-galacturonate (R01385, EC 5.1.3.6). Catalysed by UDP-glucuronate 4-epimerase: strE_3 (Pan97_42480).

## Further reactions
  L-Gulonate <=> L-Gulono-1,4-lactone. L-Gulono-1,4-lactone + H2O <=> L-Gulonate (R02933, EC 3.1.1.17). Catalysed by gluconolactonase: gnl_1 (Pan97_07510), gnl_4 (Pan97_35990), gnl_5 (Pan97_42810).
  L-Xylulose 5-phosphate => L-Ribulose 5-phosphate. L-Ribulose 5-phosphate <=> L-Xylulose 5-phosphate (R03244, EC 5.1.3.22). Catalysed by L-ribulose-5-phosphate 3-epimerase: ulaE_1 (Pan97_13380), Pan97_15450.
  L-Ribulose 5-phosphate <=> D-Xylulose 5-phosphate (R05850, EC 5.1.3.4). Catalysed by L-ribulose-5-phosphate 4-epimerase: ulaF (Pan97_06660).
  2,5-Dioxopentanoate <=> 2-Oxoglutarate. 2,5-Dioxopentanoate + NADP+ + H2O <=> 2-Oxoglutarate + NADPH + H+ (R00264, EC 1.2.1.26). Catalysed by 2,5-dioxopentanoate dehydrogenase: aldH (Pan97_46520).
  2-Dehydro-3-deoxy-D-xylonate <=> 2,5-Dioxopentanoate. 2-Dehydro-3-deoxy-D-xylonate <=> 2,5-Dioxopentanoate + H2O (R09186, EC 4.2.1.141). Catalysed by 2-dehydro-3-deoxy-D-arabinonate dehydratase: Pan97_46530.

## Modules complete in this genome
  UDP-GlcA/GalA biosynthesis, UDP-Glc => UDP-GlcA => UDP-GalA (M00999)
